Clusters of the STRING functional association network
Organism: Gallus gallus

Respiratory chain complex III, and Respiratory chain complex IV: UQCR10, COX7C, UQCRB, COX5B, C19orf43
cAMP biosynthesis, and Negative regulation of syncytium formation by plasma membrane fusion: ADCY2, ADCY6-2, RAPGEF4, ADCY7, RAPGEF3, ADCY6
G-protein, gamma subunit, and Photoreceptor inner segment membrane: RGR, GNG5, GNB3, GNGT2, OPN1LW
Mixed, incl. Fatty Acids bound to GPR40 (FFAR1) regulate insulin secretion, and Leukotriene receptors: GNA11, CYSLTR1, HTR2B, GNA14, GNAQ, HTR2A, GNAI1, PLCB1, PLCB2, GCGR, PLCB4, HTR2C, CYSLTR2
Protein of unknown function (DUF1154), and G-protein alpha subunit, group Q: GNA14, GNAQ, GNAI1, PLCB1, PLCB2, PLCB4
Mixed, incl. D5 dopamine receptor binding, and alpha1-adrenergic receptor activity: ADRA1A, ADRA1B, ARHGEF12, LPAR3, LPAR1, LPAR4, ARHGEF11, GNA13, ADRA1D, LPAR2, GNA12, ENSGALP00000069991, LPAR5
D5 dopamine receptor binding, and Regulator of G protein signalling-like domain: ARHGEF12, ARHGEF11, GNA13, GNA12, ENSGALP00000069991
Lysophosphatidic acid receptor, and Lysophosphatidic acid receptor activity: LPAR3, LPAR1, LPAR4, LPAR2, LPAR5
Muscarinic acetylcholine receptor family, and G-protein, gamma subunit: CHRM5, CHRM2, FGD3, GNG12, CHRM4
Cytochrome-c oxidase activity: COX5A, MT-CO1, COX3, MT-CO2, COX4I1
Class B/2 (Secretin family receptors), and Glucagon like hormones: LOC771308, RAMP1, GHRH, GHRHR, VIPR1, VIPR2, CALCR, SCTR, IAPP, VIP, GCG, RAMP2, LOC772096, SCT, LOC100858942, RAMP3, GLP1R, GLP2R, CALCA, ADM, ADCYAP1, GHRHR-LR, GIP, CALCRL, ADCYAP1R1, GIPR
Class B/2 (Secretin family receptors), and Calcitonin/adrenomedullin: LOC771308, RAMP1, GHRH, GHRHR, VIPR1, VIPR2, CALCR, IAPP, VIP, RAMP2, RAMP3, CALCA, ADM, ADCYAP1, GHRHR-LR, CALCRL, ADCYAP1R1
GPCR, family 2, vasoactive intestinal peptide receptor, and VIP/GHRH-like: VIPR1, VIPR2, VIP, ADCYAP1, GHRHR-LR, ADCYAP1R1
Calcitonin-like ligand receptors, and Calcitonin/adrenomedullin: RAMP1, CALCR, RAMP2, RAMP3, CALCA, ADM, CALCRL
Glucagon receptor binding, and Hormone receptor domain: GCG, GLP1R, GLP2R, GIP, GIPR
Adenosine P1 receptors, and Protein phosphatase inhibitor 1/DARPP-32: ADORA1, ADORA2B, ADORA2A, ADORA3, DRD1, PPP1R1B
Regulator of G protein signalling domain, and Hyccin: RGS18, RGS4, RGS9BP, GPR158, GNAT3, FOXN2, FAM126B, RGS1, RGS21, RGS20, RGS8, RGS6, RGS5, RGS2, RGS7, RGS12, RGS11, RGS10, RGS3-2, PLEK, RGS9, RGS13, ENSGALP00000071327, ZNF467, RGS16, RGS19, RGS17
Regulator of G protein signalling domain, and Hyccin: RGS18, RGS4, RGS9BP, GPR158, GNAT3, FAM126B, RGS1, RGS21, RGS20, RGS6, RGS5, RGS2, RGS7, RGS11, RGS3-2, PLEK, RGS9, RGS13, RGS16, RGS17
Regulator of G protein signalling domain: RGS4, GNAT3, RGS1, RGS21, RGS20, RGS5, RGS2, RGS3-2, RGS9, RGS13, RGS16, RGS17
RGS, subdomain 1/3, and Sensory perception of sweet taste: RGS4, RGS21, RGS5, RGS2, RGS3-2
Mixed, incl. Domain found in Dishevelled, Egl-10, and Pleckstrin (DEP), and Detection of chemical stimulus involved in sensory perception of bitter taste: GNAT3, RGS20, RGS9, RGS13, RGS16
G protein gamma subunit-like motifs, and Hyccin: RGS9BP, GPR158, FAM126B, RGS6, RGS7, RGS11
Respiratory chain complex III, and Insulinase (Peptidase family M16): UQCRC2, UQCRC1, UQCRHL, CYTB, UQCRQ
G protein-coupled receptor kinase activity, and GIT coiled-coil Rho guanine nucleotide exchange factor: GRK5, GRK2, CSNK1D, GIT2, GRK6, GRK3, CSNK1G2
Mixed, incl. Serotonin receptors, and Asparagine transport: ELF3, HTR1D, HTR4, HTR6, HTR5A, GRID2, ARL15, PCSK5, HTR1E, HTR1B, OXGR1, HTR1F, HTR7L, HTR7, HTR3A, PRDM13, SLC38A7
Mixed, incl. Adenylate cyclase-inhibiting serotonin receptor signaling pathway, and Asparagine transport: HTR1D, HTR5A, GRID2, ARL15, HTR1E, HTR1B, OXGR1, HTR1F, HTR7L, HTR3A, PRDM13, SLC38A7
Adenylate cyclase-inhibiting serotonin receptor signaling pathway, and Serotonin receptor signaling pathway: HTR1D, HTR5A, HTR1F, HTR7L, HTR3A
Serotonin receptors, and Pre-NOTCH Transcription and Translation: ELF3, HTR4, HTR6, PCSK5, HTR7
Mixed, incl. Phototransduction, and Receptor guanylyl cyclase signaling pathway: GUCA1A, GRK7, OPN1MSW, TRPM1, PDE6G, NPPC-2, AIPL1, ABCA4, RBP3, PDE6C, ROM1, RD3, PRPH2, KCNV2, GUCY2C, CNGA1, CLUL1, CEP78, RBP4, IMPG1, NYX, PDE6B, RHO, NPPA, GUCA1B, CNGA4, GNB1, CDHR1, LRIT3, CNP1, PDE6H, OTX5, CNGB1, DRAM2, CNGA3, CNGB3, CPLX4, TULP1, LOC430443, GNAT2, NPR3, SLC24A2, GUCY2D, CNGA2, NPR1, NPPC, C8orf37, CABP4, NPR2, GUF1, GPR179, RP1L1, SAG, GRK1, SPATA7, GUCA2B, ENSGALP00000071517
Mixed, incl. Phototransduction, and cGMP binding: GUCA1A, GRK7, OPN1MSW, TRPM1, PDE6G, AIPL1, ABCA4, RBP3, PDE6C, ROM1, RD3, PRPH2, KCNV2, CNGA1, CLUL1, CEP78, RBP4, IMPG1, NYX, PDE6B, RHO, GUCA1B, CNGA4, GNB1, CDHR1, LRIT3, PDE6H, OTX5, CNGB1, DRAM2, CNGA3, CNGB3, CPLX4, TULP1, LOC430443, GNAT2, SLC24A2, GUCY2D, CNGA2, NPR1, C8orf37, CABP4, GUF1, GPR179, RP1L1, SAG, GRK1, SPATA7
Mixed, incl. Phototransduction, and cGMP binding: GUCA1A, GRK7, OPN1MSW, TRPM1, PDE6G, AIPL1, ABCA4, PDE6C, ROM1, RD3, PRPH2, KCNV2, CNGA1, CEP78, NYX, PDE6B, RHO, GUCA1B, CNGA4, GNB1, CDHR1, LRIT3, PDE6H, OTX5, CNGB1, DRAM2, CNGA3, CNGB3, CPLX4, TULP1, GNAT2, SLC24A2, GUCY2D, CNGA2, NPR1, C8orf37, CABP4, GUF1, GPR179, RP1L1, SAG, GRK1, SPATA7
Mixed, incl. Phototransduction, and cGMP binding: GUCA1A, GRK7, OPN1MSW, PDE6G, AIPL1, ABCA4, PDE6C, ROM1, RD3, PRPH2, KCNV2, CNGA1, CEP78, PDE6B, RHO, GUCA1B, CNGA4, GNB1, CDHR1, PDE6H, OTX5, CNGB1, DRAM2, CNGA3, CNGB3, CPLX4, TULP1, GNAT2, SLC24A2, GUCY2D, CNGA2, NPR1, C8orf37, GUF1, RP1L1, SAG, GRK1, SPATA7
Mixed, incl. Phototransduction, and cGMP binding: GUCA1A, GRK7, OPN1MSW, PDE6G, AIPL1, PDE6C, ROM1, RD3, PRPH2, CNGA1, PDE6B, RHO, GUCA1B, CNGA4, GNB1, PDE6H, OTX5, CNGB1, CNGA3, CNGB3, CPLX4, TULP1, GNAT2, SLC24A2, GUCY2D, CNGA2, NPR1, GUF1, RP1L1, SAG, GRK1, SPATA7
Phototransduction, and cGMP binding: GRK7, OPN1MSW, PDE6G, AIPL1, PDE6C, ROM1, RD3, PRPH2, CNGA1, PDE6B, RHO, CNGA4, GNB1, PDE6H, OTX5, CNGB1, CNGA3, CNGB3, TULP1, GNAT2, SLC24A2, GUCY2D, CNGA2, RP1L1, SAG, GRK1, SPATA7
Phototransduction, and Intracellular cyclic nucleotide activated cation channel complex: GRK7, OPN1MSW, PDE6G, PDE6C, CNGA1, PDE6B, RHO, CNGA4, GNB1, PDE6H, CNGB1, CNGA3, CNGB3, GNAT2, SLC24A2, CNGA2, SAG, GRK1
Rhodopsin, and Opsin binding: GRK7, OPN1MSW, RHO, SAG, GRK1
Intracellular cyclic nucleotide activated cation channel complex: CNGA1, CNGA4, CNGB1, CNGB3, CNGA2
Mixed, incl. Rod photoreceptor outer segment, and Peripherin/rom-1: AIPL1, RD3, PRPH2, OTX5, TULP1, GUCY2D, SPATA7
Cone photoreceptor outer segment, and Mitochondrial ribosome binding: GUCA1A, GUCA1B, CPLX4, NPR1, GUF1
Mixed, incl. Photoreceptor cell morphogenesis, and BTB/POZ domain: ABCA4, KCNV2, CEP78, CDHR1, DRAM2, C8orf37
